Fatty acid biosynthesis in Sneathia vaginalis

Class: Lipid metabolism. Proteins placed by automatic annotation (unreviewed entries).

Other members. Genes: acpP (VC03_03895, A0A0E3ZA44)
